Organism: Candidatus Thioglobus NP1, genome GCF_003326015.1 (Gammaproteobacteria); 3 of 4 orthologous groups of one pathway present.

- ProB, Glutamate 5-kinase (COG0263; EC 2.7.2.11): CRN91_RS07110 (WP_114115739.1, 256 aa)
  L-glutamate + ATP = L-glutamyl 5-phosphate + ADP
- ProA, Gamma-glutamyl phosphate reductase (COG0014; EC 1.2.1.41): CRN91_RS00380 (WP_114114487.1, 419 aa)
  L-glutamate 5-semialdehyde + phosphate + NADP(+) = L-glutamyl 5-phosphate + NADPH + H(+)
- ProC, Pyrroline-5-carboxylate reductase (COG0345; EC 1.5.1.2): CRN91_RS00585 (WP_114114526.1, 276 aa), CRN91_RS00690 (WP_114114544.1, 259 aa)
  (1) L-proline + NAD(+) = (S)-1-pyrroline-5-carboxylate + NADH + 2 H(+). (2) L-proline + NADP(+) = (S)-1-pyrroline-5-carboxylate + NADPH + 2 H(+)
Not found in this genome: OCDMu (COG2423)

Pathway or system: Proline biosynthesis.
